Organism: Mucilaginibacter hurinus. Proteins placed by automatic annotation (unreviewed entries).

Sub-pathway: L-glutamate 5-semialdehyde from L-glutamate
Step 1 of 2: glutamate 5-kinase (EC 2.7.2.11). Genes: proB (DJ568_03605, A0A367GQV6)
  L-glutamate + ATP = L-glutamyl 5-phosphate + ADP [RHEA:14877]
Step 2 of 2: glutamate-5-semialdehyde dehydrogenase (EC 1.2.1.41). Genes: proA (DJ568_03610, A0A367GS30)
  L-glutamate 5-semialdehyde + phosphate + NADP(+) = L-glutamyl 5-phosphate + NADPH + H(+) [RHEA:19541]

Sub-pathway: L-proline from L-glutamate 5-semialdehyde
Step 1 of 1: pyrroline-5-carboxylate reductase (EC 1.5.1.2). Genes: proC (DJ568_04240, A0A367GR71)
  L-proline + NADP(+) = (S)-1-pyrroline-5-carboxylate + NADPH + 2 H(+) [RHEA:14109]
  L-proline + NAD(+) = (S)-1-pyrroline-5-carboxylate + NADH + 2 H(+) [RHEA:14105]

Pathway: L-proline biosynthesis (amino-acid biosynthesis) in Mucilaginibacter hurinus.
